DUMP biosynthesis in Limosa lapponica baueri

Class: Pyrimidine metabolism. Proteins placed by automatic annotation (unreviewed entries).

Sub-pathway: dUMP from dCTP (dUTP route)
Step 2 of 2: dUTP diphosphatase (EC 3.6.1.23). Genes: llap_1590 (A0A2I0UQ05)
  dUTP + H2O = dUMP + diphosphate + H(+) [RHEA:10248]
